Pyridoxal phosphate biosynthesis in Pannonibacter phragmitetus 31801

Genome GCF_001484065.1 (Alphaproteobacteria); 6 of 8 orthologous groups present.

- PdxB, 4-phosphoerythronate dehydrogenase (COG1052; EC 1.1.1.290): APZ00_RS01925 (WP_003501101.1, 332 aa), APZ00_RS06500 (WP_058898417.1, 328 aa), APZ00_RS08930 (WP_058898712.1, 321 aa), APZ00_RS12345 (WP_058899085.1, 315 aa)
  4-phospho-D-erythronate + NAD(+) = (R)-3-hydroxy-2-oxo-4-phosphooxybutanoate + NADH + H(+)
- dxs, Deoxyxylulose-5-phosphate synthase (COG1154; EC 2.2.1.7): APZ00_RS00615 (WP_058900490.1, 624 aa)
  D-glyceraldehyde 3-phosphate + pyruvate + H(+) = 1-deoxy-D-xylulose 5-phosphate + CO2
- pdxA, 4-hydroxy-L-threonine phosphate dehydrogenase PdxA (COG1995; EC 1.1.1.262): APZ00_RS18910 (WP_058899847.1, 339 aa)
  4-(phosphooxy)-L-threonine + NAD(+) = 3-amino-2-oxopropyl phosphate + CO2 + NADH
- pdxJ, Pyridoxine 5'-phosphate synthase PdxJ (COG0854; EC 2.6.99.2): APZ00_RS14635 (WP_058899384.1, 248 aa)
  3-amino-2-oxopropyl phosphate + 1-deoxy-D-xylulose 5-phosphate = pyridoxine 5'-phosphate + phosphate + 2 H2O + H(+)
- pdxK, Pyridoxal/pyridoxine/pyridoxamine kinase (COG2240; EC 2.7.1.35): APZ00_RS07690 (WP_058898570.1, 294 aa)
  pyridoxal + ATP = pyridoxal 5'-phosphate + ADP + H(+)
- pdxH, Pyridoxine/pyridoxamine 5'-phosphate oxidase (COG0259; EC 1.4.3.5): APZ00_RS00570 (WP_058897752.1, 212 aa)
  (1) pyridoxamine 5'-phosphate + O2 + H2O = pyridoxal 5'-phosphate + H2O2 + NH4(+). (2) pyridoxine 5'-phosphate + O2 = pyridoxal 5'-phosphate + H2O2
Not found in this genome: SNZ1 (COG0214), SNZ2 (COG0311)
